Adherens junction - Opisthocomus hoazin (hoatzin)
KEGG pathway oha04520
Organism: Opisthocomus hoazin (hoatzin) (Eukaryotes > Animals > Birds > other Neoaves)
Derived from the reference map by orthology, which does not show that the pathway is active here.
Class: Cellular Processes > Cellular community - eukaryotes

Cell-cell adherens junctions (AJs), the most common type of intercellular adhesions, are important for maintaining tissue architecture and cell polarity and can limit cell movement and proliferation. At AJs, E-cadherin serves as an essential cell adhesion molecules (CAMs). The cytoplasmic tail binds beta-catenin, which in turn binds alpha-catenin. Alpha-catenin is associated with F-actin bundles directly and indirectly. The integrity of the cadherin-catenin complex is negatively regulated by phosphorylation of beta-catenin by receptor tyrosine kinases (RTKs) and cytoplasmic tyrosine kinases (Fer, Fyn, Yes, and Src), which leads to dissociation of the cadherin-catenin complex. Integrity of this complex is positively regulated by beta -catenin phosphorylation by casein kinase II, and dephosphorylation by protein tyrosine phosphatases. Changes in the phosphorylation state of beta-catenin affect cell-cell adhesion, cell migration and the level of signaling beta-catenin. Wnt signaling acts as a positive regulator of beta-catenin by inhibiting beta-catenin degradation, which stabilizes beta-catenin, and causes its accumulation. Cadherin may acts as a negative regulator of signaling beta-catenin as it binds beta-catenin at the cell surface and thereby sequesters it from the nucleus. Nectins also function as CAMs at AJs, but are more highly concentrated at AJs than E-cadherin. Nectins transduce signals through Cdc42 and Rac, which reorganize the actin cytoskeleton, regulate the formation of AJs, and strengthen cell-cell adhesion.

Interactions and regulation (reference wiring, genes placed by orthology):
- Key: -> activation, -| inhibition, => induced expression, =| repressed expression, --- binding, -+- dissociation, ..> indirect effect, -/- lost interaction, ... state change.
- NECTIN1/NECTIN3 --- NECTIN1/NECTIN3
- NECTIN1/NECTIN3 -> PARD3
- NECTIN1/NECTIN3 ..> SRC
- SRC -> FARP2 (phosphorylation)
- SRC ..> RAC1/RAC2/RAC3
- FARP2 -> CDC42
- CDC42 -> WASL; IQGAP1
- CDC42 ..> RAC1/RAC2/RAC3
- WASL -> ACTB/ACTG1/104330628 [ACTB_G1]
- ACTB/ACTG1/104330628 [ACTB_G1] --- ACTN1; VCL; TJP1; CTNNA2/CTNNA3/CTNNA1
- ACTN1 --- LMO7; SSX2IP
- LMO7 --- AFDN
- AFDN --- NECTIN1/NECTIN3
- AFDN -> ACTB/ACTG1/104330628 [ACTB_G1]
- SSX2IP --- AFDN
- CTNNA2/CTNNA3/CTNNA1 --- ACTN1; VCL; CTNNB1
- VCL --- SORBS1
- SORBS1 --- AFDN
- IQGAP1 -> ACTB/ACTG1/104330628 [ACTB_G1]
- RAC1/RAC2/RAC3 -> IQGAP1; WASF2 group (WASF2, WASF1, WASF3, 104338522 [WASF3])
- WASF2 group -> ACTB/ACTG1/104330628 [ACTB_G1]
- CTNND1 -> RAC1 group (RAC1, CDC42, RAC2, RAC3)
- RAC1 group -| IQGAP1
- ACP1 -> CTNNB1 (dephosphorylation)
- PTPRM -> CTNNB1; CTNND1 (dephosphorylation)
- CSNK2A1/CSNK2A2 -> CTNNB1 (phosphorylation)
- RHOA -> ACTB/ACTG1/104330628 [ACTB_G1]
- PTPRB -> CTNNB1 (dephosphorylation)
- PTPRF -> CTNNB1 (dephosphorylation)
- PTPN1 -> CTNNB1 (dephosphorylation)
- PTPN6 -> CTNND1 (dephosphorylation)
- PTPRJ -> CTNND1 (dephosphorylation)
- CTNND1 -| RHOA
- TCF7/TCF7L2/LEF1 --- CTNNB1
- IGF1R -| CTNNB1 (phosphorylation)
- CTNNB1 -> CTNNB1
- IQGAP1 -| CTNNB1
- SRC -| CTNNB1 (phosphorylation)
- YES1 -| CTNND1 (phosphorylation)
- YES1 -> FYN; FER (phosphorylation)
- FER -| CTNNB1; CTNND1 (phosphorylation)
- FYN -| CTNNB1; CTNND1 (phosphorylation)
- CTNNA2/CTNNA3/CTNNA1 -+- CTNNB1; ACTB/ACTG1/104330628 [ACTB_G1]
- CTNNA2/CTNNA3/CTNNA1 --- TJP1; AFDN
- ACTB/ACTG1/104330628 [ACTB_G1] --- AFDN
- CDH5 --- CDH5
- CDH5 --- CTNNB1
- CTNNB1 --- CCM2
- CCM2 --- PDCD10; SMURF2/SMURF1
- SMURF2/SMURF1 -| RHOA (ubiquitination)
- RHOA -> ROCK1/ROCK2
- ROCK1/ROCK2 -> MYL2 group (MYL2, MYL9, MYL10, 104326624 [MYL12], 104326625 [MYL12]) (phosphorylation)
- MET -| CTNND1; CTNNB1 (phosphorylation)
- EGFR -| CTNND1; CTNNB1 (phosphorylation)
- EGFR ..> MAPK1
- MAPK1 ..> SNAI2
- TGFBR2/TGFBR1/104338219 [TGFBR2] ..> SNAI1; the complex of SMAD4 + SMAD3
- HEG1 --- KRIT1
- KRIT1 --- CCM2; RAP1A/RAP1B
- RAP1A/RAP1B --- RADIL
- ARHGAP29 -| RHOA
- MAP3K7 -> NLK (phosphorylation)

Genes:
- NECTIN1 (104336433): LOW QUALITY PROTEIN: nectin-1 [K06081]
- NECTIN3 (104335502): LOW QUALITY PROTEIN: nectin-3 [K06592]
- PARD3 (104339046): LOW QUALITY PROTEIN: partitioning defective 3 homolog [K04237]
- SRC (104339548): proto-oncogene tyrosine-protein kinase Src [K05704; EC 2.7.10.2]
- FARP2 (104336880): FERM, RhoGEF and pleckstrin domain-containing protein 2 [K06082]
- CDC42 (104332991): cell division control protein 42 homolog isoform X1 [K04393]
- RAC1 (104329097): ras-related C3 botulinum toxin substrate 1 [K04392]
- RAC2 (104332368): ras-related C3 botulinum toxin substrate 2 [K07860]
- RAC3 (104327669): ras-related C3 botulinum toxin substrate 3 [K07861]
- WASL (104330030): neural Wiskott-Aldrich syndrome protein [K23612]
- IQGAP1 (104336898): ras GTPase-activating-like protein IQGAP1 [K16848]
- WASF1 (104329174): LOW QUALITY PROTEIN: wiskott-Aldrich syndrome protein family member 1 [K05753]
- WASF2 (104329353): wiskott-Aldrich syndrome protein family member 2 [K05748]
- WASF3 (104337306): wiskott-Aldrich syndrome protein family member 3 [K06083]
- 104338522: wiskott-Aldrich syndrome protein family member 3-like [K06083]
- AFDN (104338103): afadin [K05702]
- LMO7 (104336654): LIM domain only protein 7 [K06084]
- SSX2IP (104338835): afadin- and alpha-actinin-binding protein [K06085]
- SORBS1 (104335808): sorbin and SH3 domain-containing protein 1 [K06086]
- ACTN1 (104326940): alpha-actinin-1 isoform X1 [K05699]
- VCL (104335802): vinculin [K05700]
- TJP1 (104330564): tight junction protein ZO-1 [K05701]
- CTNND1 (104336321): catenin delta-1 [K05690]
- CTNNB1 (104330186): catenin beta-1 [K02105]
- CTNNA2 (104329604): catenin alpha-2 isoform X1 [K05691]
- CTNNA3 (104335013): catenin alpha-3-like [K05691]
- CTNNA1 (104338326): catenin alpha-1 isoform X1 [K05691]
- CTNNA3 (104338398): catenin alpha-3 [K05691]
- ACTB (104330516): actin, cytoplasmic 1 isoform X1 [K05692]
- 104330628: actin, cytoplasmic type 5 isoform X1 [K05692]
- ACTG1 (104334680): actin, cytoplasmic 2-like [K05692]
- RHOA (104338436): transforming protein RhoA [K04513]
- ACP1 (104338243): low molecular weight phosphotyrosine protein phosphatase [K14394; EC 3.1.3.2, 3.1.3.48]
- PTPRM (104326651): receptor-type tyrosine-protein phosphatase mu [K05693; EC 3.1.3.48]
- PTPRB (104326801): receptor-type tyrosine-protein phosphatase beta [K05694; EC 3.1.3.48]
- PTPRF (104338812): receptor-type tyrosine-protein phosphatase F [K05695; EC 3.1.3.48]
- PTPN1 (104328776): tyrosine-protein phosphatase non-receptor type 1 [K05696; EC 3.1.3.48]
- PTPN6 (104327133): tyrosine-protein phosphatase non-receptor type 6 [K05697; EC 3.1.3.48]
- PTPRJ (104330155): receptor-type tyrosine-protein phosphatase eta [K05698; EC 3.1.3.48]
- CSNK2A1 (104333115): casein kinase II subunit alpha [K03097; EC 2.7.11.1]
- CSNK2A2 (104336796): casein kinase II subunit alpha' [K03097; EC 2.7.11.1]
- TCF7 (104338062): transcription factor 7 [K02620]
- TCF7L2 (104329504): transcription factor 7-like 2 [K04491]
- LEF1 (104327260): lymphoid enhancer-binding factor 1 [K04492]
- IGF1R (104339317): insulin-like growth factor 1 receptor [K05087; EC 2.7.10.1]
- INSR (104328943): LOW QUALITY PROTEIN: insulin receptor [K04527; EC 2.7.10.1]
- MET (104337524): hepatocyte growth factor receptor [K05099; EC 2.7.10.1]
- EGFR (104337164): LOW QUALITY PROTEIN: epidermal growth factor receptor [K04361; EC 2.7.10.1]
- FER (104336124): tyrosine-protein kinase Fer [K08889; EC 2.7.10.2]
- FYN (104332676): tyrosine-protein kinase Fyn isoform X1 [K05703; EC 2.7.10.2]
- YES1 (104326619): tyrosine-protein kinase Yes [K05705; EC 2.7.10.2]
- MAPK1 (104334853): LOW QUALITY PROTEIN: mitogen-activated protein kinase 1 [K04371; EC 2.7.11.24]
- SNAI2 (104329144): LOW QUALITY PROTEIN: zinc finger protein SNAI2 [K05706]
- SNAI1 (104328843): zinc finger protein SNAI1 [K05707]
- TGFBR1 (104327179): TGF-beta receptor type-1 [K04674; EC 2.7.11.30]
- TGFBR2 (104332631): LOW QUALITY PROTEIN: TGF-beta receptor type-2 [K04388; EC 2.7.11.30]
- 104338219: TGF-beta receptor type-2-like [K04388; EC 2.7.11.30]
- SMAD3 (104339268): mothers against decapentaplegic homolog 3 [K23605]
- SMAD4 (104335570): mothers against decapentaplegic homolog 4 [K04501]
- EP300 (104329874): LOW QUALITY PROTEIN: histone acetyltransferase p300 [K04498; EC 2.3.1.48]
- CREBBP (104330971): LOW QUALITY PROTEIN: CREB-binding protein [K04498; EC 2.3.1.48]
- MAP3K7 (104333487): mitogen-activated protein kinase kinase kinase 7 isoform X1 [K04427; EC 2.7.11.25]
- NLK (104328049): LOW QUALITY PROTEIN: serine/threonine-protein kinase NLK [K04468; EC 2.7.11.24]
- CDH5 (104338242): cadherin-5 [K06533]
- HEG1 (104338218): protein HEG homolog 1 [K24472]
- KRIT1 (104330894): krev interaction trapped protein 1 isoform X1 [K17705]
- CCM2 (104333987): malcavernin [K26416]
- PDCD10 (104334392): programmed cell death protein 10 [K18269]
- SMURF2 (104332947): E3 ubiquitin-protein ligase SMURF2 [K04678; EC 2.3.2.26]
- SMURF1 (104335663): E3 ubiquitin-protein ligase SMURF1 [K04678; EC 2.3.2.26]
- RAP1A (104333159): LOW QUALITY PROTEIN: ras-related protein Rap-1A [K04353]
- RAP1B (104326768): ras-related protein Rap-1b [K07836]
- RADIL (104331244): ras-associating and dilute domain-containing protein [K26418]
- ARHGAP29 (104335424): rho GTPase-activating protein 29 [K20644]
- ROCK1 (104326616): rho-associated protein kinase 1 [K04514; EC 2.7.11.39]
- ROCK2 (104332046): rho-associated protein kinase 2 [K17388; EC 2.7.11.39]
- MYL2 (104335849): myosin regulatory light chain 2, ventricular/cardiac muscle isoform [K10351]
- MYL9 (104333122): myosin regulatory light polypeptide 9 isoform X1 [K12755]
- MYL10 (104328643): myosin regulatory light chain 10 [K12756]
- 104326624: myosin regulatory light chain 2, smooth muscle minor isoform-like isoform X1 [K12757]
- 104326625: myosin regulatory light chain 2, smooth muscle minor isoform isoform X1 [K12757]
